Glutamine biosynthesis in methanogenic archaeon ISO4-H5

Genome GCA_001560915.1 (Thermoplasmatota); 2 of 6 orthologous groups present.

- GdhA, Glutamate dehydrogenase (COG0334; EC 1.4.1.2;EC 1.4.1.4): AR505_0145 (AMH93867.1, 457 aa)
  L-glutamate + NAD(+) + H2O = 2-oxoglutarate + NH4(+) + NADH + H(+); L-glutamate + NADP(+) + H2O = 2-oxoglutarate + NH4(+) + NADPH + H(+)
- GltB2, Glutamate synthase domain 2 (COG0069; EC 1.4.1.13): AR505_1047 (AMH94768.1, 475 aa)
  2 L-glutamate + NADP(+) = L-glutamine + 2-oxoglutarate + NADPH + H(+)
Not found in this genome: GlnA (COG0174), GltB1 (COG0067), GltB3 (COG0070), GltD (COG0493)
